Coenzyme metabolism > phylloquinone biosynthesis > 1,4-dihydroxy-2-naphtoate-phytyltransferase (MenA/ABC4)
Pisum sativum, MapMan bin assignment (PLAZA 5.0)

Identifier: 7.14.7
Parent bin: Coenzyme metabolism > phylloquinone biosynthesis

Genes assigned to this bin (1):
- Psat7g100320
